Peptidoglycan biosynthesis in Jannaschia aquimarina

Class: Cell wall biogenesis. Proteins placed by automatic annotation (unreviewed entries).

Member: D-alanine--D-alanine ligase (EC 6.3.2.4). Genes: ddlB_2 (jaqu_24130, A0A0D1D7B8)
  2 D-alanine + ATP = D-alanyl-D-alanine + ADP + phosphate + H(+) [RHEA:11224]
Member: UDP-N-acetylmuramate dehydrogenase (EC 1.3.1.98). Genes: murB (jaqu_24140, A0A0D1EDT0)
  UDP-N-acetyl-alpha-D-muramate + NADP(+) = UDP-N-acetyl-3-O-(1-carboxyvinyl)-alpha-D-glucosamine + NADPH + H(+) [RHEA:12248]
Member: glutamate racemase (EC 5.1.1.3). Genes: murI (jaqu_10030, A0A0D1CR73)
  L-glutamate = D-glutamate [RHEA:12813]
Member: UDP-N-acetylmuramoyl-L-alanine--D-glutamate ligase (EC 6.3.2.9). Genes: murD (jaqu_13190, A0A0D1DAB2)
  UDP-N-acetyl-alpha-D-muramoyl-L-alanine + D-glutamate + ATP = UDP-N-acetyl-alpha-D-muramoyl-L-alanyl-D-glutamate + ADP + phosphate + H(+) [RHEA:16429]
Member: UDP-N-acetylglucosamine 1-carboxyvinyltransferase (EC 2.5.1.7). Genes: murA (jaqu_13150, A0A0D1EMC5)
  phosphoenolpyruvate + UDP-N-acetyl-alpha-D-glucosamine = UDP-N-acetyl-3-O-(1-carboxyvinyl)-alpha-D-glucosamine + phosphate [RHEA:18681]
Member: UDP-N-acetylmuramate--L-alanine ligase (EC 6.3.2.8). Genes: murC (jaqu_24160, A0A0D1EG36)
  UDP-N-acetyl-alpha-D-muramate + L-alanine + ATP = UDP-N-acetyl-alpha-D-muramoyl-L-alanine + ADP + phosphate + H(+) [RHEA:23372]
Member: UDP-N-acetylmuramoyl-L-alanyl-D-glutamate--2,6-diaminopimelate ligase (EC 6.3.2.13). Genes: murE (jaqu_13240, A0A0D1DAB4)
  UDP-N-acetyl-alpha-D-muramoyl-L-alanyl-D-glutamate + meso-2,6-diaminopimelate + ATP = UDP-N-acetyl-alpha-D-muramoyl-L-alanyl-gamma-D-glutamyl-meso-2,6-diaminopimelate + ADP + phosphate + H(+) [RHEA:23676]
Member: peptidoglycan glycosyltransferase (EC 2.4.99.28). Genes: mrcA (jaqu_36340, A0A0D1CIZ9), pbpG_2 (jaqu_34500, A0A0D1CK51), mrdB (jaqu_27800, A0A0D1CL53), pbpG_1 (jaqu_28700, A0A0D1EEW3)
  [GlcNAc-(1->4)-Mur2Ac(oyl-L-Ala-gamma-D-Glu-L-Lys-D-Ala-D-Ala)](n)-di-trans,octa-cis-undecaprenyl diphosphate + beta-D-GlcNAc-(1->4)-Mur2Ac(oyl-L-Ala-gamma-D-Glu-L-Lys-D-Ala-D-Ala)-di-trans,octa-cis-undecaprenyl diphosphate = [GlcNAc-(1->4)-Mur2Ac(oyl-L-Ala-gamma-D-Glu-L-Lys-D-Ala-D-Ala)](n+1)-di-trans,octa-cis-undecaprenyl diphosphate + di-trans,octa-cis-undecaprenyl diphosphate + H(+) [RHEA:23708]
Member: UDP-N-acetylmuramoyl-tripeptide--D-alanyl-D-alanine ligase (EC 6.3.2.10). Genes: murF (jaqu_13230, A0A0D1CQ23)
  D-alanyl-D-alanine + UDP-N-acetyl-alpha-D-muramoyl-L-alanyl-gamma-D-glutamyl-meso-2,6-diaminopimelate + ATP = UDP-N-acetyl-alpha-D-muramoyl-L-alanyl-gamma-D-glutamyl-meso-2,6-diaminopimeloyl-D-alanyl-D-alanine + ADP + phosphate + H(+) [RHEA:28374]
Member: phospho-N-acetylmuramoyl-pentapeptide-transferase (EC 2.7.8.13). Genes: mraY (jaqu_13220, A0A0D1EIV9)
  UDP-N-acetyl-alpha-D-muramoyl-L-alanyl-gamma-D-glutamyl-meso-2,6-diaminopimeloyl-D-alanyl-D-alanine + di-trans,octa-cis-undecaprenyl phosphate = di-trans,octa-cis-undecaprenyl diphospho-N-acetyl-alpha-D-muramoyl-L-alanyl-D-glutamyl-meso-2,6-diaminopimeloyl-D-alanyl-D-alanine + UMP [RHEA:28386]
Member: undecaprenyldiphospho-muramoylpentapeptide beta-N-acetylglucosaminyltransferase (EC 2.4.1.227). Genes: murG_2 (jaqu_24170, A0A0D1CM69)
  di-trans,octa-cis-undecaprenyl diphospho-N-acetyl-alpha-D-muramoyl-L-alanyl-D-glutamyl-meso-2,6-diaminopimeloyl-D-alanyl-D-alanine + UDP-N-acetyl-alpha-D-glucosamine = di-trans,octa-cis-undecaprenyl diphospho-[N-acetyl-alpha-D-glucosaminyl-(1->4)]-N-acetyl-alpha-D-muramoyl-L-alanyl-D-glutamyl-meso-2,6-diaminopimeloyl-D-alanyl-D-alanine + UDP + H(+) [RHEA:31227]
Other members. Genes: jaqu_21750 (A0A0D1CMB7), ynhG (jaqu_08020, A0A0D1CS35), murJ (jaqu_39750, A0A0D1D214), jaqu_40170 (A0A0D1D273), erfK_3 (jaqu_34560, A0A0D1D507), erfK_1 (jaqu_22380, A0A0D1D7L1), jaqu_34540 (A0A0D1EDW4), erfK_2 (jaqu_23710, A0A0D1EEG1), jaqu_15020 (A0A0D1EGD3), dacF_1 (jaqu_04570, A0A0D1EJG5)
